# External stimuli response > pathogen > effector-triggered immunity (ETI) network > EDS1-PAD4/SAG101 signalling heterodimers

Organism: Chenopodium quinoa
Source: MapMan bin assignment (MapMan store resource 546)

External stimuli response > pathogen > effector-triggered immunity (ETI) network > EDS1-PAD4/SAG101 signalling heterodimers > component EDS1 (4):
- aur62000526-ra
- aur62006871-ra
- aur62008298-ra
- aur62031060-ra

External stimuli response > pathogen > effector-triggered immunity (ETI) network > EDS1-PAD4/SAG101 signalling heterodimers > component PAD4 (2):
aur62006871-ra, aur62000526-ra

Identifier: 26.9.2.4
Parent bin: External stimuli response > pathogen > effector-triggered immunity (ETI) network
Child terms with annotated genes: External stimuli response > pathogen > effector-triggered immunity (ETI) network > EDS1-PAD4/SAG101 signalling heterodimers > component EDS1 (4); External stimuli response > pathogen > effector-triggered immunity (ETI) network > EDS1-PAD4/SAG101 signalling heterodimers > component PAD4 (2)
